# Coenzyme metabolism > biotin biosynthesis

Organism: Miscanthus sinensis
Source: MapMan bin assignment (PLAZA 5.0)

Coenzyme metabolism > biotin biosynthesis > 7-keto-8-aminopelargonic acid (KAPA) synthase (2):
Misin01G282000 Misin02G271200

Coenzyme metabolism > biotin biosynthesis > bifunctional diaminopelargonic acid (DAPA) aminotransferase and dethiobiotin synthetase (1):
Misin01G445700

Coenzyme metabolism > biotin biosynthesis > biotin synthase (2):
Misin13G172800, MisinT448900

Coenzyme metabolism > biotin biosynthesis > biotin:protein ligase (7):
Misin07G051600 Misin08G051500 Misin08G052300 Misin14G038500 Misin15G049100 Misin17G179100 Misin17G183400

Identifier: 7.6
Parent bin: Coenzyme metabolism
Child terms with annotated genes: Coenzyme metabolism > biotin biosynthesis > 7-keto-8-aminopelargonic acid (KAPA) synthase (2); Coenzyme metabolism > biotin biosynthesis > bifunctional diaminopelargonic acid (DAPA) aminotransferase and dethiobiotin synthetase (1); Coenzyme metabolism > biotin biosynthesis > biotin synthase (2); Coenzyme metabolism > biotin biosynthesis > biotin:protein ligase (7)
